Pathway: Fatty acid degradation - Coxiella burnetii RSA 331
KEGG pathway cbs00071
Organism: Coxiella burnetii RSA 331 (Prokaryotes > Bacteria > other Gammaproteobacteria > Coxiella)
Projected from a reference pathway through KEGG orthologs, so not all of it need apply to this organism.
Class: Metabolism > Lipid metabolism

## beta-Oxidation (module M00087, partly present)
1. Palmitoyl-CoA => trans-Hexadec-2-enoyl-CoA. Palmitoyl-CoA + FAD <=> trans-Hexadec-2-enoyl-CoA + FADH2 (R01279, EC 1.3.99.-). Catalysed by acyl-CoA dehydrogenase: COXBURSA331_A0687.
2. trans-Hexadec-2-enoyl-CoA <=> (S)-3-Hydroxyhexadecanoyl-CoA. (S)-3-Hydroxyhexadecanoyl-CoA <=> trans-Hexadec-2-enoyl-CoA + H2O (R04738, EC 4.2.1.17). Catalysed by 3-hydroxyacyl-CoA dehydrogenase / enoyl-CoA hydratase / 3-hydroxybutyryl-CoA epimerase: COXBURSA331_A0690.
3. (S)-3-Hydroxyhexadecanoyl-CoA <=> 3-Oxopalmitoyl-CoA. (S)-3-Hydroxyhexadecanoyl-CoA + NAD+ <=> 3-Oxopalmitoyl-CoA + NADH + H+ (R04737, EC 1.1.1.35). Catalysed by 3-hydroxyacyl-CoA dehydrogenase / enoyl-CoA hydratase / 3-hydroxybutyryl-CoA epimerase: COXBURSA331_A0690.
4. 3-Oxopalmitoyl-CoA <=> Tetradecanoyl-CoA + Acetyl-CoA. Reaction R03991. No gene is listed for this step.
5. Tetradecanoyl-CoA => trans-Tetradec-2-enoyl-CoA. Tetradecanoyl-CoA + FAD <=> trans-Tetradec-2-enoyl-CoA + FADH2 (R03990, EC 1.3.99.-). Catalysed by acyl-CoA dehydrogenase: COXBURSA331_A0687.
6. trans-Tetradec-2-enoyl-CoA <=> (S)-3-Hydroxytetradecanoyl-CoA. (S)-3-Hydroxytetradecanoyl-CoA <=> trans-Tetradec-2-enoyl-CoA + H2O (R04740, EC 4.2.1.17). Catalysed by 3-hydroxyacyl-CoA dehydrogenase / enoyl-CoA hydratase / 3-hydroxybutyryl-CoA epimerase: COXBURSA331_A0690.
7. (S)-3-Hydroxytetradecanoyl-CoA <=> 3-Oxotetradecanoyl-CoA. (S)-3-Hydroxytetradecanoyl-CoA + NAD+ <=> 3-Oxotetradecanoyl-CoA + NADH (R04739, EC 1.1.1.35). Catalysed by 3-hydroxyacyl-CoA dehydrogenase / enoyl-CoA hydratase / 3-hydroxybutyryl-CoA epimerase: COXBURSA331_A0690.
8. 3-Oxotetradecanoyl-CoA <=> Lauroyl-CoA + Acetyl-CoA. Reaction R03858. No gene is listed for this step.
9. Lauroyl-CoA => 2-trans-Dodecenoyl-CoA. Lauroyl-CoA + FAD <=> 2-trans-Dodecenoyl-CoA + FADH2 (R03857, EC 1.3.99.-). Catalysed by acyl-CoA dehydrogenase: COXBURSA331_A0687.
10. 2-trans-Dodecenoyl-CoA <=> (S)-3-Hydroxydodecanoyl-CoA. (S)-3-Hydroxydodecanoyl-CoA <=> 2-trans-Dodecenoyl-CoA + H2O (R04170, EC 4.2.1.17). Catalysed by 3-hydroxyacyl-CoA dehydrogenase / enoyl-CoA hydratase / 3-hydroxybutyryl-CoA epimerase: COXBURSA331_A0690.
11. (S)-3-Hydroxydodecanoyl-CoA <=> 3-Oxododecanoyl-CoA. (S)-3-Hydroxydodecanoyl-CoA + NAD+ <=> 3-Oxododecanoyl-CoA + NADH + H+ (R04741, EC 1.1.1.35). Catalysed by 3-hydroxyacyl-CoA dehydrogenase / enoyl-CoA hydratase / 3-hydroxybutyryl-CoA epimerase: COXBURSA331_A0690.
12. 3-Oxododecanoyl-CoA <=> Decanoyl-CoA + Acetyl-CoA. Reaction R04742. No gene is listed for this step.
13. Decanoyl-CoA => trans-Dec-2-enoyl-CoA. Decanoyl-CoA + FAD <=> trans-Dec-2-enoyl-CoA + FADH2 (R04754, EC 1.3.99.-). Catalysed by acyl-CoA dehydrogenase: COXBURSA331_A0687.
14. trans-Dec-2-enoyl-CoA <=> (S)-Hydroxydecanoyl-CoA. (S)-Hydroxydecanoyl-CoA <=> trans-Dec-2-enoyl-CoA + H2O (R04744, EC 4.2.1.17). Catalysed by 3-hydroxyacyl-CoA dehydrogenase / enoyl-CoA hydratase / 3-hydroxybutyryl-CoA epimerase: COXBURSA331_A0690.
15. (S)-Hydroxydecanoyl-CoA <=> 3-Oxodecanoyl-CoA. Reaction R04743. No gene is listed for this step.
16. 3-Oxodecanoyl-CoA <=> Octanoyl-CoA + Acetyl-CoA. Reaction R03778. No gene is listed for this step.
17. Octanoyl-CoA => trans-Oct-2-enoyl-CoA. Octanoyl-CoA + FAD <=> trans-Oct-2-enoyl-CoA + FADH2 (R03777, EC 1.3.99.-). Catalysed by acyl-CoA dehydrogenase: COXBURSA331_A0687.
18. trans-Oct-2-enoyl-CoA <=> (S)-3-Hydroxyoctanoyl-CoA. (S)-3-Hydroxyoctanoyl-CoA <=> trans-Oct-2-enoyl-CoA + H2O (R04746, EC 4.2.1.17). Catalysed by 3-hydroxyacyl-CoA dehydrogenase / enoyl-CoA hydratase / 3-hydroxybutyryl-CoA epimerase: COXBURSA331_A0690.
19. (S)-3-Hydroxyoctanoyl-CoA <=> 3-Oxooctanoyl-CoA. (S)-3-Hydroxyoctanoyl-CoA + NAD+ <=> 3-Oxooctanoyl-CoA + NADH + H+ (R04745, EC 1.1.1.35). Catalysed by 3-hydroxyacyl-CoA dehydrogenase / enoyl-CoA hydratase / 3-hydroxybutyryl-CoA epimerase: COXBURSA331_A0690.
20. 3-Oxooctanoyl-CoA <=> Hexanoyl-CoA + Acetyl-CoA. Reaction R04747. No gene is listed for this step.
21. Hexanoyl-CoA => trans-Hex-2-enoyl-CoA. Hexanoyl-CoA + FAD <=> trans-Hex-2-enoyl-CoA + FADH2 (R04751, EC 1.3.99.-). Catalysed by acyl-CoA dehydrogenase: COXBURSA331_A0687.
22. trans-Hex-2-enoyl-CoA <=> (S)-Hydroxyhexanoyl-CoA. (S)-Hydroxyhexanoyl-CoA <=> trans-Hex-2-enoyl-CoA + H2O (R04749, EC 4.2.1.17). Catalysed by 3-hydroxyacyl-CoA dehydrogenase / enoyl-CoA hydratase / 3-hydroxybutyryl-CoA epimerase: COXBURSA331_A0690.
23. (S)-Hydroxyhexanoyl-CoA <=> 3-Oxohexanoyl-CoA. (S)-Hydroxyhexanoyl-CoA + NAD+ <=> 3-Oxohexanoyl-CoA + NADH + H+ (R04748, EC 1.1.1.35). Catalysed by 3-hydroxyacyl-CoA dehydrogenase / enoyl-CoA hydratase / 3-hydroxybutyryl-CoA epimerase: COXBURSA331_A0690.
24. 3-Oxohexanoyl-CoA <=> Butanoyl-CoA + Acetyl-CoA. Acetyl-CoA + Butanoyl-CoA <=> CoA + 3-Oxohexanoyl-CoA (R01177, EC 2.3.1.9). Catalysed by acetyl-CoA C-acetyltransferase: COXBURSA331_A0689, COXBURSA331_A0965.
25. Butanoyl-CoA => Crotonoyl-CoA. Butanoyl-CoA + FAD <=> FADH2 + Crotonoyl-CoA (R01175, EC 1.3.99.-). Catalysed by acyl-CoA dehydrogenase: COXBURSA331_A0687.
26. Crotonoyl-CoA <=> (S)-3-Hydroxybutanoyl-CoA. (S)-3-Hydroxybutanoyl-CoA <=> Crotonoyl-CoA + H2O (R03026, EC 4.2.1.17). Catalysed by 3-hydroxyacyl-CoA dehydrogenase / enoyl-CoA hydratase / 3-hydroxybutyryl-CoA epimerase: COXBURSA331_A0690.
27. (S)-3-Hydroxybutanoyl-CoA <=> Acetoacetyl-CoA. (S)-3-Hydroxybutanoyl-CoA + NAD+ <=> Acetoacetyl-CoA + NADH + H+ (R01975, EC 1.1.1.35). Catalysed by 3-hydroxyacyl-CoA dehydrogenase / enoyl-CoA hydratase / 3-hydroxybutyryl-CoA epimerase: COXBURSA331_A0690.
28. Acetoacetyl-CoA <=> Acetyl-CoA. 2 Acetyl-CoA <=> CoA + Acetoacetyl-CoA (R00238, EC 2.3.1.9). Catalysed by acetyl-CoA C-acetyltransferase: COXBURSA331_A0689, COXBURSA331_A0965.

## Further reactions
Hexadecanoic acid <=> Palmitoyl-CoA. ATP + Hexadecanoic acid + CoA <=> AMP + Palmitoyl-CoA + Diphosphate (R01280, EC 6.2.1.3). Catalysed by long-chain-fatty-acid---CoA ligase: COXBURSA331_A1912.
(S)-3-Hydroxybutanoyl-CoA <=> (R)-3-Hydroxybutanoyl-CoA (R03276, EC 5.1.2.3). Catalysed by 3-hydroxyacyl-CoA dehydrogenase / enoyl-CoA hydratase / 3-hydroxybutyryl-CoA epimerase: COXBURSA331_A0690.
Oxidized rubredoxin => Reduced rubredoxin. 2 Reduced rubredoxin + NAD+ + H+ <=> 2 Oxidized rubredoxin + NADH (R02000, EC 1.18.1.1). Catalysed by rubredoxin---NAD+ reductase: COXBURSA331_A0379.

## Modules complete in this genome
beta-Oxidation, acyl-CoA synthesis (M00086)
